One subsystem of EMBL GEMs Desulfotomaculum ruminis DSM 2154, a genome-scale metabolic model of Desulfotomaculum ruminis DSM 2154: 3 reactions and 2 genes.
The model file names no subsystems; reactions are grouped by the subsystem or pathway that their identifiers have in BiGG, VMH, KEGG or MetaCyc, so a group may be only a fragment of its pathway.

reaction | equation | compartment | EC | gene rule | PMID
Fatty acid  CoA ligase  hexadecanoate | ATP + CoA + Hexadecanoate (n-C16:0) → AMP + Palmitoyl-CoA (n-C16:0CoA) + Diphosphate | cytosol | 6.2.1.3 | WP_013840621.1 or WP_013841103.1 | -
Fatty acid  CoA ligase  hexadecenoate | ATP + CoA + Hexadecenoate (n-C16:1) → AMP + Hexadecenoyl-CoA (n-C16:1CoA) + Diphosphate | cytosol | - | WP_013840621.1 or WP_013841103.1 | -
Fatty acid  CoA ligase  octadecenoate | ATP + CoA + Octadecenoate (n-C18:1) → AMP + Octadecenoyl-CoA (n-C18:1CoA) + Diphosphate | cytosol | - | WP_013840621.1 or WP_013841103.1 | -

Genes: WP_013840621.1, WP_013841103.1

Subsystem: Fatty acid activation